2697500.4 (emmamglass/ProbioticsAndWomensHealth): Ubiquinone and other terpenoid-quinone biosynthesis
Organism: Bhargavaea massiliensis
20 reactions and 21 genes.
The model file names no subsystems; reactions are grouped by the subsystem or pathway that their identifiers have in BiGG, VMH, KEGG or MetaCyc, so a group may be only a fragment of its pathway.
The model names genes by KEGG entries, such as ebh:BSEPE_1076. These are probably homologs, not this organism's own genes.

1. 4-Hydroxybenzoyl-CoA hydrolase (rxn00965_c), EC 3.1.2.23
   4-Hydroxybenzoyl-CoA + H2O => 4-Hydroxybenzoate + CoA + H+  (cytosol)
   Genes: ebh:BSEPE_1076 or rbm:TEF_11260

2. Tyrosine Transaminase (rxn37937_c), EC 2.6.1.1, 2.6.1.5, 2.6.1.57
   L-Tyrosine + 2-Oxoglutarate <=> p-hydroxyphenylpyruvate + L-Glutamate  (cytosol)
   Genes: lyg:C1N55_08290 or baco:OXB_2369 or baco:OXB_3414 or mdv:C5Q96_00430

3. R08774 (rxn15783_c), EC 2.1.1.201
   2-Polyprenyl-6-methoxy-1,4-benzoquinone + S-Adenosyl-L-methionine <=> 2-Polyprenyl-3-methyl-6-methoxy-1,4-benzoquinone + S-Adenosyl-homocysteine + H+  (cytosol)
   Genes: aep:AMC99_01272 or rxy:Rxyl_1973 or pmar:B0X71_11455

4. S-Adenosyl-L-Methione:Demethylmenaquinone Methyltransferase (rxn06831_c), EC 2.1.1.163
   2dmmq7 + S-Adenosyl-L-methionine <=> mql7 + S-Adenosyl-homocysteine + H+  (cytosol)
   Genes: aep:AMC99_01272 or rxy:Rxyl_1973 or pmar:B0X71_11455

5. S-adenosyl-L-methione:demethylmenaquinol methyltransferase (rxn16584_c), EC 2.1.1.163
   Demethylmenaquinol + S-Adenosyl-L-methionine <=> Menaquinol + S-Adenosyl-homocysteine + H+  (cytosol)
   Genes: aep:AMC99_01272 or rxy:Rxyl_1973 or pmar:B0X71_11455

6. R05614 (rxn32357_c), EC 2.1.1.64
   2-Octaprenyl-3-methyl-5-hydroxy-6-methoxy-1,4-benzoquinone + S-Adenosyl-L-methionine <=> Ubiquinone-8 + S-Adenosyl-homocysteine + 3 H+  (cytosol)
   Genes: mbry:B1812_17095 or pshi:SAMEA2665130_1991 or nar:Saro_2888

7. S-Adenosyl-L-Methionine:3-(All-Trans-Octaprenyl)Benzene-1,2-Diol 2-O-Methyltransferase (rxn03395_c), EC 2.1.1.222
   2-Octaprenyl-6-hydroxyphenol + S-Adenosyl-L-methionine <=> 2-Octaprenyl-6-methoxyphenol + S-Adenosyl-homocysteine + H+  (cytosol)
   Genes: mbry:B1812_17095 or pshi:SAMEA2665130_1991 or nar:Saro_2888

8. S-Adenosyl-L-Methionine:3-Polyprenylcatechol 1-O-Methyltransferase; (rxn33220_c), EC 2.1.1.-, 2.1.1.222
   3-Polyprenylcatechol + S-Adenosyl-L-methionine <=> 2-Polyprenyl-6-methoxyphenol + S-Adenosyl-homocysteine + H+  (cytosol)
   Genes: mbry:B1812_17095 or pshi:SAMEA2665130_1991 or nar:Saro_2888

9. R08781 (rxn15785_c), EC 2.1.1.114, 2.1.1.64
   2-Polyprenyl-3-methyl-5-hydroxy-6-methoxy-1,4-benzoquinone + S-Adenosyl-L-methionine <=> S-Adenosyl-homocysteine + Q  (cytosol)
   Genes: mbry:B1812_17095 or pshi:SAMEA2665130_1991 or nar:Saro_2888

10. Nadh:Menaquinone Oxidoreductase (rxn11156_c), EC 1.6.5.2
   NADH + H+ + mql7 <=> NAD + Menaquinol  (cytosol)
   Genes: bfd:NCTC4823_00869

11. rxn03397_c, EC 2.1.1.201
   2-Octaprenyl-6-methoxy-1,4-benzoquinone + S-Adenosyl-L-methionine => 2-Octaprenyl-3-methyl-6-methoxy-1,4-benzoquinone + S-Adenosyl-homocysteine + H+  (cytosol)
   Genes: aep:AMC99_01272 or rxy:Rxyl_1973 or pmar:B0X71_11455

12. R08588 (rxn15754_c), EC 1.21.-.-
   Dehypoxanthine futalosine => Cyclic de-hypoxanthine futalosine + 2 H+  (cytosol)
   Genes: tts:Ththe16_1102

13. rxn04673 (rxn04673_c), EC 2.5.1.-
   1-4-Dihydroxy-2-naphthoate + Phytyl diphosphate => Demethylphylloquinone + CO2 + PPi + 2 H+  (cytosol)
   Genes: spsy:AZE41_05360

14. rxn04674 (rxn04674_c), EC 2.1.1.163
   Demethylphylloquinone + S-Adenosyl-L-methionine => Vitamin K1 + S-Adenosyl-homocysteine + H+  (cytosol)
   Genes: aep:AMC99_01272 or rxy:Rxyl_1973 or pmar:B0X71_11455

15. Menf (rxn19940_c), EC 5.4.4.2, 5.4.99.6
   Chorismate <=> Isochorismate  (cytosol)
   Genes: baco:OXB_0013

16. Sephchc Synthase (rxn17648_c), EC 2.2.1.9
   Isochorismate + 2-Oxoglutarate + H+ => 2-Succinyl-5-enolpyruvyl-6-hydroxy-3-cyclohexene-1-carboxylate + CO2  (cytosol)
   Genes: baco:OXB_0012

17. 5-Enolpyruvoyl-6-Hydroxy-2-Succinylcyclohex-3-Ene-1-Carboxylate Pyruvate-Lyase [(1R,6R)-6-Hydroxy-2-Succinylcyclohexa-2,4-Diene-1-Carboxylate-Forming] (rxn25492_c), EC 4.2.99.20
   2-Succinyl-5-enolpyruvyl-6-hydroxy-3-cyclohexene-1-carboxylate => Pyruvate + SHCHC  (cytosol)
   Genes: spae:E2C16_01655

18. (1R,6R)-6-hydroxy-2-succinylcyclohexa-2,4-diene-1-carboxylate hydrolyase (2-succinylbenzoate-forming) (rxn20471_c), EC 4.2.1.113
   SHCHC => H2O + Succinylbenzoate  (cytosol)
   Genes: spsy:AZE41_09345

19. O-Succinylbenzoate:CoA ligase (AMP-forming) (rxn02831_c), EC 6.2.1.26
   Succinylbenzoate + ATP + CoA => Succinylbenzoyl-CoA + PPi + AMP + H+  (cytosol)
   Genes: spsy:AZE41_05385

20. Naphthoate Synthase (rxn32673_c), EC 4.1.3.36
   H+ + Succinylbenzoyl-CoA <=> 1,4-Dihydroxy-2-naphthoyl-CoA + H2O  (cytosol)
   Genes: spae:E2C16_01660

Genes: baco:OXB_0012, ebh:BSEPE_1076, rbm:TEF_11260, spsy:AZE41_05385, lyg:C1N55_08290, baco:OXB_2369, baco:OXB_3414, mdv:C5Q96_00430, aep:AMC99_01272, rxy:Rxyl_1973, pmar:B0X71_11455, tts:Ththe16_1102, spsy:AZE41_05360, mbry:B1812_17095, pshi:SAMEA2665130_1991, nar:Saro_2888, spsy:AZE41_09345, spae:E2C16_01660, spae:E2C16_01655, baco:OXB_0013, bfd:NCTC4823_00869